AGORA2 Barnesiella intestinihominis ERR1204051: Glyoxylate and dicarboxylate metabolism
Organism: Barnesiella intestinihominis ERR1204051
3 reactions and 2 genes.

1. Glyoxylate Oxidase (GLXO1)
   glyoxylate + H2O + NAD+ → 2 H+ + NADH + oxalate(2-)  (cytosol)
   Genes: ERR1204051.contigs.RAST.CDS.2857
   MetaNetX MNXR100304

2. lacaldehyde reductase (S-propane-1,2-diol forming) (LCARS), EC 1.1.1.77
   H+ + (S)-lactaldehyde + NADH ⇌ (S)-propane-1,2-diol + NAD+  (cytosol)
   Rhea 15936; KEGG R02258; MetaNetX MNXR95714

3. Phosphoglycolate Phosphatase (PGLYCP), EC 3.1.3.18
   2-phosphonatoglycolate(3-) + H2O → glycolate + phosphate  (cytosol)
   Genes: ERR1204051.contigs.RAST.CDS.1195
   MetaNetX MNXR4193

Genes: ERR1204051.contigs.RAST.CDS.2857, ERR1204051.contigs.RAST.CDS.1195